Organism: Microbulbifer thermotolerans. Proteins placed by automatic annotation (unreviewed entries).

Sub-pathway: glycine from L-threonine
Step 1 of 2: L-threonine 3-dehydrogenase (EC 1.1.1.103). Genes: tdh (A3224_05940, A0A143HKH6)
  L-threonine + NAD(+) = (2S)-2-amino-3-oxobutanoate + NADH + H(+) [RHEA:13161]
Step 2 of 2: glycine C-acetyltransferase (EC 2.3.1.29). Genes: kbl (A3224_05945, A0A143HKC0)
  glycine + acetyl-CoA = (2S)-2-amino-3-oxobutanoate + CoA [RHEA:20736]

Pathway: L-threonine degradation via oxydo-reductase pathway (amino-acid degradation) in Microbulbifer thermotolerans.
